Photosynthesis > photophosphorylation > cytochrome b6/f complex > assembly > assembly factor (DAC)
Phyllostachys edulis, MapMan bin assignment (PLAZA 5.0)

Identifier: 1.1.2.9.6
Parent bin: Photosynthesis > photophosphorylation > cytochrome b6/f complex > assembly

Genes assigned to this bin (1):
- PH02Gene47004
